# Cytoskeleton organisation > microfilament network > actin polymerisation > SCAR/WAVE ARP2/3-activating complex > component BRK1

Organism: Ananas comosus
Source: MapMan bin assignment (PLAZA 5.0)

Genes assigned to this bin (1):
- LOC109727076 (protein BRICK1)

Identifier: 20.2.2.2.3
Parent bin: Cytoskeleton organisation > microfilament network > actin polymerisation > SCAR/WAVE ARP2/3-activating complex
